Organism: Cognaticolwellia beringensis NB097-1, genome GCF_002076895.1 (Gammaproteobacteria); 7 of 9 orthologous groups of one pathway present.

- UbiC, Chorismate lyase (COG3161; EC 4.1.3.40): B5D82_RS07275 (WP_094122775.1, 188 aa)
  chorismate = 4-hydroxybenzoate + pyruvate
- UbiA, 4-hydroxybenzoate polyprenyltransferase (COG0382; EC 2.5.1.39): B5D82_RS07270 (WP_081150328.1, 286 aa)
  an all-trans-polyprenyl diphosphate + 4-hydroxybenzoate = a 4-hydroxy-3-(all-trans-polyprenyl)benzoate + diphosphate
- UbiD, 3-polyprenyl-4-hydroxybenzoate decarboxylase catalytic subunit (COG0043; EC 4.1.1.98): B5D82_RS08550 (WP_081150784.1, 500 aa)
  a 4-hydroxy-3-(all-trans-polyprenyl)benzoate + H(+) = a 2-(all-trans-polyprenyl)phenol + CO2
- UbiX, 3-polyprenyl-4-hydroxybenzoate decarboxylase partner subunit (COG0163; EC 2.5.1.129): B5D82_RS07030 (WP_081154380.1, 215 aa)
  dimethylallyl phosphate + FMNH2 = prenylated FMNH2 + phosphate
- UbiH, 2-polyprenyl-6-methoxyphenol hydroxylase (COG0654; EC 1.14.13.240): B5D82_RS03495 (WP_081149279.1, 468 aa), B5D82_RS03635 (WP_081149319.1, 388 aa), B5D82_RS04000 (WP_245807550.1, 425 aa), B5D82_RS04005 (WP_081149422.1, 437 aa), B5D82_RS17130 (WP_081153249.1, 509 aa)
  a 2-(all-trans-polyprenyl)phenol + NADPH + O2 + H(+) = a 3-(all-trans-polyprenyl)benzene-1,2-diol + NADP(+) + H2O
- AarF, Probable protein kinase of UbiI (COG0661): B5D82_RS08795 (WP_081150873.1, 521 aa)
- UbiG, 2-polyprenyl-6-hydroxyphenol methylase (COG2227; EC 2.1.1.222): B5D82_RS03225 (WP_081149203.1, 424 aa), B5D82_RS16835 (WP_081154575.1, 235 aa)
  a 3-(all-trans-polyprenyl)benzene-1,2-diol + S-adenosyl-L-methionine = a 2-methoxy-6-(all-trans-polyprenyl)phenol + S-adenosyl-L-homocysteine + H(+)
Not found in this genome: COQ7 (COG2941), COQ4 (COG5031)

Pathway or system: Ubiquinone biosynthesis.
